# Solute transport > carrier-mediated transport > DMT superfamily > NST-TPT group > nucleotide sugar transporter (UTR1/5)

Organism: Quercus lobata
Source: MapMan bin assignment (PLAZA 5.0)

Genes assigned to this bin (4):
LOC115954637, LOC115970768, QL01p033527, UTR3

Identifier: 24.2.1.1.5
Parent bin: Solute transport > carrier-mediated transport > DMT superfamily > NST-TPT group
